# 30135.t000001 targets

Organism: Ricinus communis
Source: PlantRegMap
Method: promoter scan with the factor's binding motif, no further support

Genes with the motif in their promoter (177):
29780.t000013, 28644.t000003, 29705.t000002, 30190.t000090, 29912.t000004, 29640.t000023, 29794.t000006, 30170.t000491, 32739.t000001, 29841.t000186, 27451.t000003, 27446.t000022, 30078.t000060, 29751.t000074, 30147.t000580, 29830.t000043, 29657.t000001, 30048.t000011, 30169.t000311, 30064.t000011, 29841.t000165, 29939.t000005, 29990.t000009, 30167.t000027, 29970.t000022,
29780.t000031, 29757.t000052, 29844.t000214, 29889.t000131, 30114.t000024, 29923.t000046, 28408.t000007, 30022.t000004, 30076.t000180, 29634.t000098, 30099.t000093, 29869.t000054, 29889.t000062, 56997.t000001, 30204.t000088, 29904.t000110, 29889.t000178, 29607.t000008, 29644.t000009, 29929.t000244, 30128.t000208, 30116.t000015, 30094.t000018, 29841.t000014, 30024.t000043,
29889.t000050, 30180.t000025, 29757.t000042, 29637.t000002, 28180.t000002, 29887.t000016, 30064.t000019, 29687.t000032, 29816.t000009, 30014.t000009, 30147.t000769, 30014.t000001, 30147.t000064, 29713.t000007, 29629.t000017, 29822.t000030, 29939.t000007, 30190.t000431, 29269.t000003, 30147.t000086, 29844.t000133, 29827.t000108, 27956.t000007, 30174.t000217, 29753.t000008,
28616.t000009, 28885.t000006, 29957.t000018, 29927.t000037, 29929.t000242, 28592.t000006, 29836.t000013, 28609.t000014, 29584.t000017, 30068.t000020, 39185.t000001, 29705.t000016, 29889.t000112, 29764.t000021, 29687.t000011, 27755.t000002, 29729.t000012, 30120.t000001, 28108.t000005, 30183.t000015, 29915.t000018, 29705.t000003, 30056.t000004, 30157.t000009, 29869.t000059,
32511.t000002, 29908.t000064, 28448.t000012, 29235.t000011, 28492.t000001, 29748.t000006, 29908.t000190, 29953.t000020, 29822.t000136, 29588.t000030, 28966.t000022, 50290.t000001, 29805.t000014, 30128.t000202, 29950.t000064, 30204.t000075, 29726.t000127, 30055.t000035, 29628.t000040, 29841.t000119, 29601.t000015, 29933.t000010, 29654.t000005, 30024.t000042, 28211.t000004,
29999.t000011, 30147.t000342, 29807.t000001, 29933.t000006, 29908.t000135, 29959.t000002, 30131.t000365, 29668.t000016, 28644.t000051, 28035.t000012, 29672.t000001, 28226.t000034, 30205.t000052, 29842.t000088, 34927.t000002, 29805.t000015, 30221.t000017, 29822.t000119, 29844.t000105, 28166.t000011, 29844.t000172, 34927.t000001, 29929.t000219, 29642.t000015, 27524.t000016,
29950.t000066, 29176.t000006, 29736.t000061, 29826.t000035, 30128.t000360, 30154.t000033, 29983.t000137, 30157.t000014, 30055.t000095, 33938.t000002, 30208.t000007, 29889.t000023, 29910.t000034, 29693.t000025, 30174.t000549, 30089.t000009, 29970.t000059, 30128.t000289, 29848.t000261, 29938.t000032, 29647.t000120, 29717.t000005, 28320.t000008, 29647.t000062, 28753.t000003,
30128.t000326, 29933.t000046
